Organism: Utricularia gibba
Source: MapMan bin assignment (PLAZA 5.0)

Apocytochrome component PetA (1):
unitig_91.g26509

Rieske iron-sulfur component PetC (2):
unitig_699.g19605 unitig_85.g27301

Component PetM/VII (3):
unitig_0.g849, unitig_21.g20762, unitig_744.g24243

Assembly (10):
unitig_0.g67, unitig_21.g20451, unitig_26.g10329, unitig_32.g10757, unitig_32.g11883, unitig_37.g11958, unitig_46.g18327, unitig_578.g16053, unitig_578.g16073, unitig_899.g15339

MapMan bin: Photosynthesis > photophosphorylation > cytochrome b6/f complex
Identifier: 1.1.2
Parent bin: Photosynthesis > photophosphorylation
Child terms with annotated genes: Photosynthesis > photophosphorylation > cytochrome b6/f complex > apocytochrome f component PetA (1); Photosynthesis > photophosphorylation > cytochrome b6/f complex > Rieske iron-sulfur component PetC (2); Photosynthesis > photophosphorylation > cytochrome b6/f complex > component PetM/VII (3); Photosynthesis > photophosphorylation > cytochrome b6/f complex > assembly (10)
